Coenzyme A biosynthesis in Melittangium boletus DSM 14713

Class: Cofactor biosynthesis. Proteins placed by automatic annotation (unreviewed entries).

Sub-pathway: CoA from (R)-pantothenate
Step 1 of 5: pantothenate kinase (EC 2.7.1.33). Genes: coaA (MEBOL_005041, A0A250IJX1), coaX (MEBOL_006331, A0A250INN9)
  (R)-pantothenate + ATP = (R)-4'-phosphopantothenate + ADP + H(+) [RHEA:16373]
Step 3 of 5: phosphopantothenoylcysteine decarboxylase (EC 4.1.1.36); phosphopantothenate--cysteine ligase (CTP) (EC 6.3.2.5). Genes: coaBC (MEBOL_007839, A0A250ISU7)
  N-[(R)-4-phosphopantothenoyl]-L-cysteine + H(+) = (R)-4'-phosphopantetheine + CO2 [RHEA:16793]
  (R)-4'-phosphopantothenate + L-cysteine + CTP = N-[(R)-4-phosphopantothenoyl]-L-cysteine + CMP + diphosphate + H(+) [RHEA:19397]
Step 4 of 5: pantetheine-phosphate adenylyltransferase (EC 2.7.7.3). Genes: coaD (MEBOL_005477, A0A250IL82), coaD (MEBOL_007719, A0A250ISI5)
  (R)-4'-phosphopantetheine + ATP + H(+) = 3'-dephospho-CoA + diphosphate [RHEA:19801]
Step 5 of 5: dephospho-CoA kinase (EC 2.7.1.24). Genes: coaE (MEBOL_000162, A0A286NUR7)
  3'-dephospho-CoA + ATP = ADP + CoA + H(+) [RHEA:18245]
